# Cell division > meiotic recombination > meiotic crossover > class I interference-sensitive crossover pathway > SHOC1-PTD heterodimer > component SHOC1/ZIP2

Organism: Solanum lycopersicum
Source: MapMan bin assignment (MapMan store resource 539)

Genes assigned to this bin (1):
- LOC101266605 (protein SHORTAGE IN CHIASMATA 1)

Identifier: 13.3.5.1.5.2
Parent bin: Cell division > meiotic recombination > meiotic crossover > class I interference-sensitive crossover pathway > SHOC1-PTD heterodimer
